Organism: Physcomitrium patens
Source: MapMan bin assignment (PLAZA 5.0)

Genes assigned to this bin (1):
- LOC112276946 (nucleolar complex-associated protein 2)

MapMan bin: Protein biosynthesis > ribosome biogenesis > large ribosomal subunit (LSU) > LSU processome > pre-60S ribosomal subunit nuclear export > NOC export complexes > component NOC2
Identifier: 17.1.2.2.2.1.2
Parent bin: Protein biosynthesis > ribosome biogenesis > large ribosomal subunit (LSU) > LSU processome > pre-60S ribosomal subunit nuclear export > NOC export complexes
